Organism: Solanum tuberosum
Source: MapMan bin assignment (Mercator4 v7, UniTato)

3 (6):
Soltu.DM.02G026870, Soltu.DM.04G031490, Soltu.DM.05G023990, Soltu.DM.08G013650, Soltu.DM.12G002630, Soltu.DM.12G004430

1 (5):
Soltu.DM.10G014590, Soltu.DM.06G031830, Soltu.DM.03G025640, Soltu.DM.02G022830, Soltu.DM.03G037610

2 (6):
Soltu.DM.02G022850 Soltu.DM.07G027060 Soltu.DM.08G005960 Soltu.DM.09G024390 Soltu.DM.10G001180 Soltu.DM.12G025770

MapMan bin: 4 > 4
Identifier: 4.4
Parent bin: Amino acid metabolism
Child terms with annotated genes: 4 > 4 > 3 (6); 4 > 4 > 1 (5); 4 > 4 > 2 (6)
